Organism: Thalassobaculum litoreum DSM 18839. Proteins placed by automatic annotation (unreviewed entries).

Member: triose-phosphate isomerase (EC 5.3.1.1). Genes: tpiA (SAMN05660686_00295, A0A8G2EX84)
  D-glyceraldehyde 3-phosphate = dihydroxyacetone phosphate [RHEA:18585]
Member: phosphoenolpyruvate carboxykinase (ATP) (EC 4.1.1.49). Genes: pckA (SAMN05660686_03419, A0A8G2EZN7)
  oxaloacetate + ATP = phosphoenolpyruvate + ADP + CO2 [RHEA:18617]

Pathway: gluconeogenesis (carbohydrate biosynthesis) in Thalassobaculum litoreum DSM 18839.
